A KEGG organism pathway
Organism: Enhydra lutris kenyoni (northern sea otter) (Eukaryotes > Animals > Mammals > Carnivora)
Genes are placed on KEGG's reference pathway by orthology. The organism may not use every step.

[Interactions and regulation (reference wiring, genes placed by orthology)]
  Key: -> activation, -| inhibition, => induced expression, =| repressed expression, --- binding, -+- dissociation, ..> indirect effect, -/- lost interaction, ... state change.
  the complex of 111152643 [IGF1R] + 111150279 [INS] -> 111143995 [IRS1] group (111143995 [IRS1], 111147115 [IRS2], 111146232 [IRS3], 111161266 [IRS4])
  the complex of 111152643 [IGF1R] + 111150279 [INS] -> 111140316 [HRAS] group (111140316 [HRAS], 111159984 [KRAS], 111143238 [NRAS], 111155011 [MRAS], 111160680 [RRAS], 111159398 [RRAS2]) (indirect effect)
  111143995 [IRS1] group -> 111147545 [PIK3CA_B_D] group (111147545 [PIK3CA_B_D], 111154641 [PIK3CA_B_D], 111155003 [PIK3CA_B_D], 111143470 [PIK3R1_2_3], 111143790 [PIK3R1_2_3], 111155224 [PIK3R1_2_3])
  111147545 [PIK3CA_B_D] group -> Phosphatidylinositol-3,4,5-trisphosphate (phosphorylation)
  Phosphatidylinositol-3,4,5-trisphosphate -> 111156293 [PDPK1]
  111156293 [PDPK1] -> 111148765 [AKT]/111150885 [AKT]/111161374 [AKT] (phosphorylation)
  111148765 [AKT]/111150885 [AKT]/111161374 [AKT] -| the complex of 111156259 [TSC2] + 111145731 [TSC1] (phosphorylation)
  the complex of 111156259 [TSC2] + 111145731 [TSC1] -| 111154404 [RHEB]
  111154404 [RHEB] -> the complex of 111160429 [RAPTOR] + 111146641 [DEPTOR] + 111154883 [MTOR] + 111160809 [AKT1S1] + MLST8
  the complex of 111160429 [RAPTOR] + 111146641 [DEPTOR] + 111154883 [MTOR] + 111160809 [AKT1S1] + MLST8 -> 111161017 [IGBP1]; 111149588 [RPS6KB]/111151757 [RPS6KB]
  the complex of 111160429 [RAPTOR] + 111146641 [DEPTOR] + 111154883 [MTOR] + 111160809 [AKT1S1] + MLST8 -| 111140006 [ULK1]/111139478 [ULK2]; 111149764 [ATG13] (phosphorylation)
  111149588 [RPS6KB]/111151757 [RPS6KB] -| 111143995 [IRS1] group (indirect effect)
  111161017 [IGBP1] -> 111141024 [PPP2C]/111144543 [PPP2C]
  111141024 [PPP2C]/111144543 [PPP2C] -| 111140006 [ULK1]/111139478 [ULK2] (dephosphorylation)
  111140006 [ULK1]/111139478 [ULK2] -> 111148489 [ATG2]/111149620 [ATG2]; 111155388 [RB1CC1]; 111149764 [ATG13]; 111150658 [BECN]/111151520 [BECN]; 111149427 [AMBRA1]; SMCR8 (phosphorylation)
  111140006 [ULK1]/111139478 [ULK2] -> 111162436 [ATG14L]
  111140006 [ULK1]/111139478 [ULK2] --- 111158002 [ATG101]
  111149764 [ATG13] -> 111150832 [ATG9]/111154535 [ATG9]; 111162436 [ATG14L]; 111151612 [VMP1]
  111149764 [ATG13] --- 111155388 [RB1CC1]; 111158002 [ATG101]
  111155388 [RB1CC1] -> ATG16L2/111142869 [ATG16L1]
  111151612 [VMP1] -> 111150658 [BECN]/111151520 [BECN]
  111150658 [BECN]/111151520 [BECN] -> 111144899 [NRBF2]; 111142649 [PIK3C3]
  111144899 [NRBF2] -> 111142649 [PIK3C3]
  111142649 [PIK3C3] -> 1-Phosphatidyl-D-myo-inositol (phosphorylation)
  111162436 [ATG14L] -> 111144899 [NRBF2]
  111162436 [ATG14L] --- 111150658 [BECN]/111151520 [BECN]
  111148489 [ATG2]/111149620 [ATG2] --- 111145977 [WIPI1_2]/111158171 [WIPI1_2]/111160285 [WDR45]
  111145977 [WIPI1_2]/111158171 [WIPI1_2]/111160285 [WDR45] -> ATG16L2/111142869 [ATG16L1]
  111149427 [AMBRA1] -> 111150658 [BECN]/111151520 [BECN] (phosphorylation)
  111149427 [AMBRA1] -> 111150027 [TRAF6]
  111150027 [TRAF6] -> 111140006 [ULK1]/111139478 [ULK2] (ubiquitination)
  111140316 [HRAS] group -> 111156293 [PDPK1] (indirect effect)
  111140316 [HRAS] group -> 111144322 [RAF1]
  111144322 [RAF1] -> 111153158 [MAP2K1]/111161815 [MAP2K2] (phosphorylation)
  111153158 [MAP2K1]/111161815 [MAP2K2] -> 111142759 [ERK]/111162236 [ERK] (phosphorylation)
  111142759 [ERK]/111162236 [ERK] -> the complex of 111156259 [TSC2] + 111145731 [TSC1] (phosphorylation)
  111144778 [PTEN] -| Phosphatidylinositol-3,4,5-trisphosphate (dephosphorylation)
  111146641 [DEPTOR] -| 111154883 [MTOR]
  the complex of 111142106 [TBK1] + 111152126 [TANK] -> SMCR8 (phosphorylation)
  the complex of C9orf72 + 111148360 [WDR41] + SMCR8 -> 111144096 [RAB8A]/111139209 [RAB39B]
  111144096 [RAB8A]/111139209 [RAB39B] --- GDP
  111144096 [RAB8A]/111139209 [RAB39B] --- GTP
  111144096 [RAB8A]/111139209 [RAB39B] -> 111158853 [SQSTM1]
  111148163 [RAB1A] -> C9orf72
  C9orf72 --- 111140006 [ULK1]/111139478 [ULK2]; 111149764 [ATG13]; 111155388 [RB1CC1]
  HIF1A -> 111145063 [DDIT4]; 111144888 [BNIP3] (indirect effect)
  111144888 [BNIP3] -| 111154404 [RHEB]; the complex of BCL2 + 111141775 [BCL2L1]
  the complex of BCL2 + 111141775 [BCL2L1] -| 111150658 [BECN]/111151520 [BECN]
  111145063 [DDIT4] -> the complex of 111156259 [TSC2] + 111145731 [TSC1]
  111144045 [PRKCD] -> 111144860 [JNK]/111154016 [JNK]/111158897 [JNK]
  111144860 [JNK]/111154016 [JNK]/111158897 [JNK] -| the complex of BCL2 + 111141775 [BCL2L1] (phosphorylation)
  the complex of 111139787 [RRAGA_B]/111156601 [RRAGA_B] + 111143073 [RRAGC_D]/111158818 [RRAGC_D] -> the complex of 111160429 [RAPTOR] + 111146641 [DEPTOR] + 111154883 [MTOR] + 111160809 [AKT1S1] + MLST8
  MLST8 --- 111154883 [MTOR]
  111161896 [STK11] -> 111141175 [PRKAA]/111143318 [PRKAA] (phosphorylation)
  111141175 [PRKAA]/111143318 [PRKAA] -> the complex of 111156259 [TSC2] + 111145731 [TSC1] (phosphorylation)
  111141175 [PRKAA]/111143318 [PRKAA] -| 111160429 [RAPTOR] (phosphorylation)
  111160429 [RAPTOR] --- 111154883 [MTOR]
  111156362 [CAMKK2] -> 111141175 [PRKAA]/111143318 [PRKAA] (phosphorylation)
  111158801 [MAP3K7] -> 111141175 [PRKAA]/111143318 [PRKAA] (phosphorylation)
  111143399 [PKA]/111162516 [PKA] -| 111141175 [PRKAA]/111143318 [PRKAA]; 111140006 [ULK1]/111139478 [ULK2]; 111149764 [ATG13]; GABARAP group (GABARAP, MAP1LC3A, MAP1LC3C, MAP1LC3B, 111142199 [GABARAP], 111152932 [GABARAP]) (phosphorylation)
  111143399 [PKA]/111162516 [PKA] -> 111160809 [AKT1S1] (phosphorylation)
  111160809 [AKT1S1] -| 111154883 [MTOR]; 111160429 [RAPTOR]
  ITPR1 -| 111150658 [BECN]/111151520 [BECN]
  111141609 [TP53INP2] -> 111151612 [VMP1]; GABARAP group
  111145830 [STX17] -> 111162436 [ATG14L]
  111158564 [SUPT20H] -> 111150832 [ATG9]/111154535 [ATG9]
  111143328 [SH3GLB1] -> 111159380 [UVRAG]; 111150832 [ATG9]/111154535 [ATG9]
  111159380 [UVRAG] -| 111162436 [ATG14L] (indirect effect)
  111159380 [UVRAG] -> RUBCN; 111150658 [BECN]/111151520 [BECN]
  RUBCN -| 111142649 [PIK3C3] (indirect effect)
  111158091 [ERN1] -> 111144860 [JNK]/111154016 [JNK]/111158897 [JNK] (indirect effect)
  111148064 [EIF2AK3] -> 111148773 [EIF2S1] (phosphorylation)
  111161858 [EIF2AK4] -> 111148773 [EIF2S1] (phosphorylation)
  111153261 [DAPK]/111153491 [DAPK]/111161839 [DAPK] -> 111150658 [BECN]/111151520 [BECN] (phosphorylation)
  111149975 [BAD] -| the complex of BCL2 + 111141775 [BCL2L1]
  111153902 [HMGB1] -> 111150658 [BECN]/111151520 [BECN]
  111155119 [PIK3R4] -> 111142649 [PIK3C3]
  MTMR4/MTMR3 -| 1-Phosphatidyl-1D-myo-inositol 3-phosphate (dephosphorylation)
  1-Phosphatidyl-1D-myo-inositol 3-phosphate -> 111145977 [WIPI1_2]/111158171 [WIPI1_2]/111160285 [WDR45]; 111148627 [ZFYVE1]
  MTMR14 -| 1-Phosphatidyl-1D-myo-inositol 3-phosphate (dephosphorylation)
  111148443 [ATG10L] -> 111158912 [ATG12]
  111158912 [ATG12] --- 111158319 [ATG5]
  ATG16L2/111142869 [ATG16L1] --- the complex of 111158319 [ATG5] + 111158912 [ATG12]
  111149071 [RAB33B] -> ATG16L2/111142869 [ATG16L1]
  the complex of 111158912 [ATG12] + 111158319 [ATG5] + ATG16L2/111142869 [ATG16L1] -> 111147729 [ATG3]
  the complex of 111158912 [ATG12] + 111158319 [ATG5] + ATG16L2/111142869 [ATG16L1] -> GABARAP group (indirect effect)
  111147729 [ATG3] -> GABARAP group
  111158618 [PRKCQ] -> GABARAP group (indirect effect)
  111143016 [ATG4] group (111143016 [ATG4], 111144990 [ATG4], 111161292 [ATG4], 111162477 [ATG4]) -> GABARAP group
  111141134 [CFLAR] -| 111147729 [ATG3]
  Phosphatidylethanolamine --- GABARAP group
  GABARAP group --- NBR1 group (NBR1, 111158853 [SQSTM1], 111155530 [OPTN], 111151555 [CALCOCO2], 111147232 [TAX1BP1], 111154820 [WDFY3])
  NBR1 group --- UBA52 group (UBA52, RPS27A, 111141316 [RP-L40e], 111148280 [RP-L40e], 111154816 [RP-L40e], 111139471 [UBB_C], 111142949 [UBB_C])
  111145830 [STX17] --- 111142613 [SNAP29]
  111142613 [SNAP29] --- 111148066 [VAMP8]/111148071 [VAMP8]
  YKT6 --- 111142613 [SNAP29]
  111142613 [SNAP29] --- 111147517 [STX7]
  GABARAP group --- EPG5; 111158078 [PLEKHM1]; VPS11 group (VPS11, VPS16, VPS18, VPS33A, VPS39, VPS41); BIRC6; 111159165 [GORASP]
  EPG5 --- 111158993 [RAB7A]/111151164 [RAB7B]
  111159165 [GORASP] --- 111146989 [LAMP1_2]/111157273 [LAMP1_2]
  VPS11 group --- 111158993 [RAB7A]/111151164 [RAB7B]
  111158078 [PLEKHM1] --- 111158993 [RAB7A]/111151164 [RAB7B]

[Genes]
  111142649: phosphatidylinositol 3-kinase catalytic subunit type 3 isoform X1 [K00914; EC 2.7.1.137]
  111147545: phosphatidylinositol 4,5-bisphosphate 3-kinase catalytic subunit alpha isoform [K00922; EC 2.7.1.153]
  111154641: phosphatidylinositol 4,5-bisphosphate 3-kinase catalytic subunit delta isoform isoform X1 [K00922; EC 2.7.1.153]
  111155003: LOW QUALITY PROTEIN: phosphatidylinositol 4,5-bisphosphate 3-kinase catalytic subunit beta isoform [K00922; EC 2.7.1.153]
  111144778: phosphatidylinositol 3,4,5-trisphosphate 3-phosphatase and dual-specificity protein phosphatase PTEN [K01110; EC 3.1.3.16, 3.1.3.48, 3.1.3.67]
  111154231: cathepsin B [K01363; EC 3.4.22.1]
  111139087: cathepsin L1 [K01365; EC 3.4.22.15]
  111139090: cathepsin L1-like isoform X1 [K01365; EC 3.4.22.15]
  111139097: cathepsin L1-like [K01365; EC 3.4.22.15]
  CTSL (111153605): LOW QUALITY PROTEIN: cathepsin L1 [K01365; EC 3.4.22.15]
  111149567: cathepsin D [K01379; EC 3.4.23.5]
  111149975: Bcl-2-antagonist of cell death [K02158]
  BCL2 (111154217): apoptosis regulator Bcl-2 [K02161]
  111143470: phosphoinositide-3-kinase regulatory subunit alpha/beta/delta [K02649]
  111143790: phosphoinositide-3-kinase regulatory subunit alpha/beta/delta [K02649]
  111155224: phosphoinositide-3-kinase regulatory subunit alpha/beta/delta [K02649]
  111140316: GTPase HRas isoform X1 [K02833]
  111141316: ubiquitin-large subunit ribosomal protein L40e [K02927]
  UBA52 (111143805): ubiquitin-large subunit ribosomal protein L40e [K02927]
  111148280: ubiquitin-large subunit ribosomal protein L40e [K02927]
  111154816: ubiquitin-large subunit ribosomal protein L40e [K02927]
  RPS27A (111148109): ubiquitin-40S ribosomal protein S27a [K02977]
  111150027: TNF receptor-associated factor 6 [K03175; EC 2.3.2.27]
  111148773: eukaryotic translation initiation factor 2 subunit 1 [K03237]
  111143399: cAMP-dependent protein kinase catalytic subunit beta isoform X1 [K04345; EC 2.7.11.11]
  111162516: cAMP-dependent protein kinase catalytic subunit alpha isoform X1 [K04345; EC 2.7.11.11]
  111144322: RAF proto-oncogene serine/threonine-protein kinase isoform X1 [K04366; EC 2.7.11.1]
  111153158: dual specificity mitogen-activated protein kinase kinase 1 [K04368; EC 2.7.12.2]
  111161815: dual specificity mitogen-activated protein kinase kinase 2 [K04369; EC 2.7.12.2]
  111142759: mitogen-activated protein kinase 1 [K04371; EC 2.7.11.24]
  111162236: LOW QUALITY PROTEIN: mitogen-activated protein kinase 3 [K04371; EC 2.7.11.24]
  111141024: serine/threonine-protein phosphatase 2A catalytic subunit alpha isoform [K04382; EC 3.1.3.16]
  111144543: serine/threonine-protein phosphatase 2A catalytic subunit beta isoform [K04382; EC 3.1.3.16]
  111158801: mitogen-activated protein kinase kinase kinase 7 isoform X1 [K04427; EC 2.7.11.25]
  111144860: mitogen-activated protein kinase 8 [K04440; EC 2.7.11.24]
  111154016: mitogen-activated protein kinase 10 isoform X1 [K04440; EC 2.7.11.24]
  111158897: mitogen-activated protein kinase 9 isoform X1 [K04440; EC 2.7.11.24]
  111148765: RAC-alpha serine/threonine-protein kinase isoform X1 [K04456; EC 2.7.11.1]
  111150885: RAC-gamma serine/threonine-protein kinase isoform X1 [K04456; EC 2.7.11.1]
  111161374: RAC-beta serine/threonine-protein kinase [K04456; EC 2.7.11.1]
  111150279: insulin [K04526]
  111141775: bcl-2-like protein 1 [K04570]
  111149588: ribosomal protein S6 kinase beta-2 isoform X1 [K04688; EC 2.7.11.1]
  111151757: ribosomal protein S6 kinase beta-1 isoform X1 [K04688; EC 2.7.11.1]
  111141134: CASP8 and FADD-like apoptosis regulator isoform X1 [K04724]
  ITPR1 (111144005): inositol 1,4,5-triphosphate receptor type 1 [K04958]
  111152643: insulin-like growth factor 1 receptor [K05087; EC 2.7.10.1]
  111142106: serine/threonine-protein kinase TBK1 isoform X1 [K05410; EC 2.7.11.10]
  111144045: protein kinase C delta type [K06068; EC 2.7.11.13]
  111156293: 3-phosphoinositide-dependent protein kinase 1 isoform X1 [K06276; EC 2.7.11.1]
  111146989: lysosome-associated membrane glycoprotein 1 isoform X1 [K06528]
  111157273: lysosome-associated membrane glycoprotein 2 isoform X1 [K06528]
  111147115: insulin receptor substrate 2 [K07187]
  111141175: 5'-AMP-activated protein kinase catalytic subunit alpha-1 isoform X1 [K07198; EC 2.7.11.31]
  111143318: 5'-AMP-activated protein kinase catalytic subunit alpha-2 [K07198; EC 2.7.11.31]
  111154883: serine/threonine-protein kinase mTOR [K07203; EC 2.7.11.1]
  111160429: regulatory associated protein of mTOR [K07204]
  111145731: tuberous sclerosis 1 [K07206]
  111156259: tuberous sclerosis 2 [K07207]
  111154404: GTP-binding protein Rheb [K07208]
  111161896: serine/threonine-protein kinase STK11 isoform X1 [K07298; EC 2.7.11.1]
  111156362: calcium/calmodulin-dependent protein kinase kinase 2 isoform X1 [K07359; EC 2.7.11.17]
  111159984: GTPase KRas isoform X1 [K07827]
  111143238: GTPase NRas [K07828]
  111160680: ras-related protein R-Ras [K07829]
  111159398: ras-related protein R-Ras2 isoform X1 [K07830]
  111155011: ras-related protein M-Ras [K07831]
  111148163: ras-related protein Rab-1A [K07874]
  111158993: ras-related protein Rab-7a isoform X1 [K07897; EC 3.6.5.2]
  111151164: ras-related protein Rab-7b isoform X1 [K07898]
  111144096: ras-related protein Rab-8A [K07901]
  111149071: ras-related protein Rab-33B [K07920]
  111139209: ras-related protein Rab-39B [K07925]
  MLST8 (111156180): target of rapamycin complex subunit LST8 isoform X1 [K08266]
  HIF1A (111159390): hypoxia-inducible factor 1-alpha isoform X1 [K08268]
  111139478: serine/threonine-protein kinase ULK2 [K08269; EC 2.7.11.1]
  111145063: DNA damage-inducible transcript 4 protein [K08270]
  111149764: autophagy-related protein 13 [K08331]
  111155119: phosphoinositide 3-kinase regulatory subunit 4 [K08333; EC 2.7.11.1]
  111150658: beclin [K08334]
  111151520: beclin [K08334]
  111158912: ubiquitin-like protein ATG12 [K08336]
  111158319: autophagy-related protein 5 [K08339]
  111142199: GABA(A) receptor-associated protein [K08341]
  111152932: GABA(A) receptor-associated protein [K08341]
  GABARAP (111161123): GABA(A) receptor-associated protein [K08341]
  111143016: cysteine protease ATG4C isoform X1 [K08342; EC 3.4.22.-]
  111144990: cysteine protease ATG4B isoform X1 [K08342; EC 3.4.22.-]
  111161292: cysteine protease ATG4A [K08342; EC 3.4.22.-]
  111162477: cysteine protease ATG4D isoform X1 [K08342; EC 3.4.22.-]
  111147729: ubiquitin-like-conjugating enzyme ATG3 isoform X1 [K08343]
  111147517: syntaxin-7 [K08488]
  111145830: syntaxin 17 [K08491]
  111142613: synaptosomal-associated protein 29 [K08509]
  111148066: vesicle-associated membrane protein 8 [K08512]
  111148071: vesicle-associated membrane protein 8 [K08512]
  YKT6 (111157062): synaptobrevin homolog YKT6 [K08516]
  111139471: LOW QUALITY PROTEIN: polyubiquitin-B [K08770]
  111142949: polyubiquitin-like [K08770]
  111153261: death-associated protein kinase 2 isoform X1 [K08803; EC 2.7.11.1]
  111153491: death-associated protein kinase 1 isoform X1 [K08803; EC 2.7.11.1]
  111161839: death-associated protein kinase 3 [K08803; EC 2.7.11.1]
  111158091: serine/threonine-protein kinase/endoribonuclease IRE1 [K08852; EC 2.7.11.1, 3.1.26.-]
  111148064: eukaryotic translation initiation factor 2-alpha kinase 3 [K08860; EC 2.7.11.1]
  MAP1LC3A (111141551): microtubule-associated proteins 1A/1B light chain 3A [K10435]
  MAP1LC3C (111150637): microtubule-associated proteins 1A/1B light chain 3C [K10435]
  MAP1LC3B (111152982): microtubule-associated proteins 1A/1B light chain 3B [K10435]
  BIRC6 (111154155): baculoviral IAP repeat-containing protein 6 isoform X1 [K10586; EC 2.3.2.23]
  111153902: high mobility group protein B1 [K10802]
  111143328: endophilin-B1 [K11248]
  111152126: TRAF family member-associated NF-kappa-B activator isoform X1 [K12650]
  111158853: sequestosome-1 [K14381]
  111144888: BCL2\/adenovirus E1B 19 kDa protein-interacting protein 3 [K15464]
  111143995: insulin receptor substrate 1 [K16172]
  111160809: proline-rich AKT1 substrate 1 [K16184]
  111139787: ras-related GTP-binding protein B isoform X1 [K16185]
  111156601: ras-related GTP-binding protein A [K16185]
  111143073: ras-related GTP-binding protein C isoform X1 [K16186]
  111158818: ras-related GTP-binding protein D [K16186]
  111161858: eIF-2-alpha kinase GCN2 [K16196; EC 2.7.11.1]
  111146232: insulin receptor substrate 3 [K17445]
  111161266: insulin receptor substrate 4 [K17446]
  111155388: RB1-inducible coiled-coil protein 1 [K17589]
  111148627: zinc finger FYVE domain-containing protein 1 [K17603]
  111161017: immunoglobulin-binding protein 1 [K17606]
  111148443: ubiquitin-like-conjugating enzyme ATG10 [K17888]
  111162436: beclin 1-associated autophagy-related key regulator [K17889]
  111142869: autophagy-related protein 16-1 [K17890]
  111148489: autophagy-related protein 2 [K17906]
  111149620: autophagy-related protein 2 [K17906]
  111150832: autophagy-related protein 9A isoform X1 [K17907]
  111154535: autophagy-related protein 9B [K17907]
  111145977: autophagy-related protein 18 [K17908]
  111158171: autophagy-related protein 18 [K17908]
  111149427: activating molecule in BECN1-regulated autophagy protein 1 [K17985]
  NBR1 (111151636): next to BRCA1 gene 1 protein isoform X1 [K17987]
  111158618: protein kinase C theta type [K18052; EC 2.7.11.13]
  MTMR4 (111151361): myotubularin-related protein 4 isoform X1 [K18082; EC 3.1.3.48, 3.1.3.64, 3.1.3.95]
  MTMR3 (111160004): myotubularin-related protein 3 isoform X1 [K18082; EC 3.1.3.48, 3.1.3.64, 3.1.3.95]
  MTMR14 (111143809): myotubularin-related protein 14 isoform X1 [K18086; EC 3.1.3.64, 3.1.3.95]
  RUBCN (111154945): run domain Beclin-1 interacting and cysteine-rich containing protein [K19330]
  111158002: autophagy-related protein 101 [K19730]
  111155530: optineurin isoform X1 [K19946]
  VPS11 (111153853): vacuolar protein sorting-associated protein 11 [K20179]
  VPS16 (111141656): vacuolar protein sorting-associated protein 16 [K20180]
  VPS18 (111160458): vacuolar protein sorting-associated protein 18 [K20181]
  VPS33A (111156496): vacuolar protein sorting-associated protein 33A [K20182]
  VPS39 (111160334): Vam6/Vps39-like protein vacuolar protein sorting-associated protein 39 [K20183]
  VPS41 (111156994): vacuolar protein sorting-associated protein 41 [K20184]
  111146641: DEP domain-containing mTOR-interacting protein isoform X1 [K20402]
  ATG16L2 (111159410): autophagy-related protein 16-2 [K20868]
  111158564: transcription factor SPT20 homolog isoform X1 [K21245]
  111144899: nuclear receptor-binding factor 2 [K21246]
  111141609: tumor protein p53-inducible nuclear protein 2 [K21247]
  111151612: vacuole membrane protein 1 [K21248]
  111159380: UV radiation resistance-associated gene protein [K21249]
  111147232: tax1-binding protein 1 isoform X1 [K21347]
  111151555: calcium-binding and coiled-coil domain-containing protein 2 isoform X1 [K21348]
  111140006: serine/threonine-protein kinase ULK1 [K21357; EC 2.7.11.1]
  111154820: WD repeat and FYVE domain-containing protein 3 [K22262]
  111160285: WD repeat domain phosphoinositide-interacting protein 3-like [K22991]
  111158078: pleckstrin homology domain-containing family M member 1 [K23282]
  C9orf72 (111159865): guanine nucleotide exchange C9orf72 homolog [K23609]
  111148360: WD repeat-containing protein 41 [K23610]
  SMCR8 (111139265): guanine nucleotide exchange protein SMCR8 [K23611]
  EPG5 (111142436): ectopic P granules protein 5 [K23883]
  111159165: Golgi reassembly-stacking protein 1 isoform X1 [K26797]

Name of this pathway: Autophagy - animal - Enhydra lutris kenyoni (northern sea otter)
KEGG pathway elk04140
Class: Cellular Processes > Transport and catabolism

Autophagy (or macroautophagy) is a cellular catabolic pathway involving in protein degradation, organelle turnover, and non-selective breakdown of cytoplasmic components, which is evolutionarily conserved among eukaryotes and exquisitely regulated. This progress initiates with production of the autophagosome, a double-membrane intracellular structure of reticular origin that engulfs cytoplasmic contents and ultimately fuses with lysosomes for cargo degradation. Autophagy is regulated in response to extra- or intracellular stress and signals such as starvation, growth factor deprivation and ER stress. Constitutive level of autophagy plays an important role in cellular homeostasis and maintains quality control of essential cellular components.
